# Escherichia coli NCTC9064

Carbohydrate-active enzymes of this genome, by CAZy family (locus or protein name [GenBank protein]).
Taxonomy ID: 562
Lineage: cellular organisms; Bacteria; Pseudomonadati; Pseudomonadota; Gammaproteobacteria; Enterobacterales; Enterobacteriaceae; Escherichia
Glycoside Hydrolases (GH) in 51 proteins; GlycosylTransferases (GT) in 43 proteins; Carbohydrate Esterases (CE) in 6 proteins; Carbohydrate-Binding Modules (CBM) in 9 proteins

GH1 (5): NCTC9064_04513 (Bglh_2) [VEF23979.1]; NCTC9064_01117 (GmuD) [VEF20793.1]; NCTC9064_02224 (CelA) [VEF21832.1]; NCTC9064_00866 (BglA) [VEF20559.1]; NCTC9064_01039 (AscB) [VEF20722.1]
GH2 (3): NCTC9064_03420 (LacZ) [VEF22967.1]; NCTC9064_02142 (UidA) [VEF21756.1]; NCTC9064_00643 (EbgA) [VEF20226.1]
GH3 (3): NCTC9064_01110 (Bglx_1) [VEF20786.1]; NCTC9064_02638 (NagZ) [VEF22225.1]; NCTC9064_01599 (Bglx_2) [VEF21249.1]
GH4 (4): NCTC9064_00022 (AglB) (fragment) [VEF19480.1]; NCTC9064_02016 (CelF) [VEF21639.1]; NCTC9064_04088 (MelA) [VEF23602.1]; NCTC9064_00023 (YsdC) (fragment) [VEF19481.1]
GH8 (1): NCTC9064_00188 (YhjM) [VEF19686.1]
GH13 (4): NCTC9064_02450 (GtfA) [VEF22047.1]; NCTC9064_01820 (AmyA) [VEF21451.1]; NCTC9064_00138 (MalS) [VEF19634.1]; NCTC9064_03960 (TreC) [VEF23480.1]
GH23 (4): NCTC9064_01189 (MltF) [VEF20856.1]; NCTC9064_03762 (SlT) [VEF23288.1]; NCTC9064_02575 (EmtA) [VEF22164.1]; NCTC9064_00796 (MltC) [VEF20443.1]
GH23+CBM50+CBM50 (1): NCTC9064_03541 (MltD) [VEF23084.1]
GH24 (3): NCTC9064_02395 [VEF21995.1]; NCTC9064_02189 [VEF21801.1]; NCTC9064_02928 [VEF22502.1]
GH25 (2): NCTC9064_01638 (AcM) (fragment) [VEF21286.1]; NCTC9064_01637 (fragment) [VEF21285.1]
GH31 (1): NCTC9064_00061 (YicI) [VEF19535.1]
GH32 (2): NCTC9064_00051 (CscA) [VEF19523.1]; NCTC9064_00053 (BfrA) [VEF19526.1]
GH37 (2): NCTC9064_02571 (TreA) [VEF22160.1]; NCTC9064_00202 (TreF) [VEF19704.1]
GH38 (1): NCTC9064_03071 (MngB) [VEF22637.1]
GH63 (1): NCTC9064_00639 (YgjK) [VEF20221.1]
GH65 (1): NCTC9064_02443 (KojP) [VEF22040.1]
GH73 (1): NCTC9064_02664 (FlgJ) [VEF22249.1]
GH77 (1): NCTC9064_00314 (MalQ) [VEF19843.1]
GH102 (1): NCTC9064_00926 (MltA) [VEF20612.1]
GH103 (1): NCTC9064_01054 (MltB) [VEF20737.1]
GH186 (2): NCTC9064_02698 (MdoG) [VEF22282.1]; NCTC9064_02340 (MdoD) [VEF21944.1]
GHnc (2): NCTC9064_00139 (BaX) [VEF19635.1]; NCTC9064_02648 (YceG) [VEF22235.1]
GT2 (11): NCTC9064_03405 (IcaA) [VEF22952.1]; NCTC9064_01477 (YfbF) [VEF21129.1]; NCTC9064_01715 [VEF21356.1]; NCTC9064_00186 (BcsA) [VEF19684.1]; NCTC9064_02724 (PgaC) [VEF22306.1]; NCTC9064_01679 (WcaA) [VEF21322.1]; NCTC9064_02697 (ModH) [VEF22281.1]; NCTC9064_01712 [VEF21354.1]; NCTC9064_01683 (WcaE) [VEF21326.1]; NCTC9064_00094 (KfoC) [VEF19577.1]; NCTC9064_00101 (Hyad_1) [VEF19585.1]
GT4 (7): NCTC9064_01710 (PimA) [VEF21352.1]; NCTC9064_01688 (WcaI) [VEF21331.1]; NCTC9064_00088 (RfaG) [VEF19569.1]; NCTC9064_01718 (WbdB) (fragment) [VEF21359.1]; NCTC9064_01694 (WcaL) [VEF21337.1]; NCTC9064_01719 (fragment) [VEF21360.1]; NCTC9064_01681 (WcaC) [VEF21324.1]
GT5 (1): NCTC9064_00298 (GlgA) [VEF19821.1]
GT8 (3): NCTC9064_00091 (Rfaj_2) [VEF19573.1]; NCTC9064_00090 (Rfaj_1) [VEF19572.1]; NCTC9064_00093 (Rfaj_3) [VEF19575.1]
GT9 (3): NCTC9064_00096 (RfaC) [VEF19579.1]; NCTC9064_00087 (WaaQ) [VEF19568.1]; NCTC9064_00097 (RfaF) [VEF19580.1]
GT14 (1): NCTC9064_01713 [VEF21355.1]
GT19 (1): NCTC9064_03572 (LpxB) [VEF23108.1]
GT20 (1): NCTC9064_01850 (OtsA) [VEF21478.1]
GT26 (1): NCTC9064_04435 (RffM) [VEF23909.1]
GT28 (1): NCTC9064_03665 (MurG) [VEF23197.1]
GT30 (1): NCTC9064_00085 (KdtA) [VEF19567.1]
GT35 (2): NCTC9064_00313 (MalP) [VEF19841.1]; NCTC9064_00299 (GlgP) [VEF19823.1]
GT51 (4): NCTC9064_03605 (MrcB) [VEF23140.1]; NCTC9064_01231 (PbpC) [VEF20894.1]; NCTC9064_00334 (MrcA) [VEF19868.1]; NCTC9064_00504 (MtgA) [VEF20066.1]
GT56 (1): NCTC9064_04437 (RffT) [VEF23911.1]
GT83 (1): NCTC9064_01474 (ArnT) [VEF21126.1]
GT119 (2): NCTC9064_03164 (MrdB) [VEF22721.1]; NCTC9064_03666 (FtsW) [VEF23198.1]
GT120 (1): NCTC9064_04436 (WecF) [VEF23910.1]
GT121 (1): NCTC9064_00095 (RfaL) [VEF19578.1]
CE4+GH153 (1): NCTC9064_02723 (PgaB) [VEF22305.1]
CE8 (1): NCTC9064_03029 (YbhC) [VEF22602.1]
CE9 (2): NCTC9064_03125 (NagA) [VEF22690.1]; NCTC9064_00580 (AgaA) [VEF20151.1]
CE11 (1): NCTC9064_03659 (LpxC) [VEF23191.1]
CEnc (1): NCTC9064_03841 (YjhS) [VEF23364.1]
CBM4+GH9 (1): NCTC9064_01111 (CelK) [VEF20787.1]
CBM34+GH13 (1): NCTC9064_03370 (MalZ) [VEF22917.1]
CBM48+GH13 (2): NCTC9064_00296 (GlgX) [VEF19819.1]; NCTC9064_00295 (GlgB) [VEF19817.1]
CBM50 (4): NCTC9064_01091 (YgaU) [VEF20767.1]; NCTC9064_01889 (LytM) [VEF21516.1]; NCTC9064_01002 (NlpD) [VEF20685.1]; NCTC9064_00884 (YgeR) [VEF20577.1]